Fatty acid beta-oxidation in Rhodoblastus acidophilus

Class: Lipid metabolism. Proteins placed by automatic annotation (unreviewed entries).

Member: 3-hydroxyacyl-CoA dehydrogenase (EC 1.1.1.35). Genes: SAMN06265338_101765 (A0A212QLG8)
  a (3S)-3-hydroxyacyl-CoA + NAD(+) = a 3-oxoacyl-CoA + NADH + H(+) [RHEA:22432]
